A KEGG organism pathway
Organism: Thermus sp. CCB_US3_UF1 (Prokaryotes > Bacteria > Deinococcota > Thermus)
Projected from a reference pathway through KEGG orthologs, so not all of it need apply to this organism.

## Reaction sequence 1
1. L-Glutamate => L-Glutamyl 5-phosphate. ATP + L-Glutamate <=> ADP + L-Glutamyl 5-phosphate (R00239, EC 2.7.2.11). Catalysed by glutamate 5-kinase: TCCBUS3UF1_22280.
2. L-Glutamyl 5-phosphate => L-Glutamate 5-semialdehyde. L-Glutamate 5-semialdehyde + Orthophosphate + NADP+ <=> L-Glutamyl 5-phosphate + NADPH + H+ (R03313, EC 1.2.1.41). Catalysed by glutamate-5-semialdehyde dehydrogenase: TCCBUS3UF1_22270.
3. L-Glutamate 5-semialdehyde <=> (S)-1-Pyrroline-5-carboxylate. L-Glutamate 5-semialdehyde <=> (S)-1-Pyrroline-5-carboxylate + H2O (R03314). Non-enzymatic.
4. (S)-1-Pyrroline-5-carboxylate <=> L-Proline. L-Proline + NADP+ <=> (S)-1-Pyrroline-5-carboxylate + NADPH + H+ (R01251, EC 1.5.1.2). Catalysed by pyrroline-5-carboxylate reductase: TCCBUS3UF1_15450.

## Reaction sequence 2
1. L-Proline => (S)-1-Pyrroline-5-carboxylate. L-Proline + Quinone <=> (S)-1-Pyrroline-5-carboxylate + Hydroquinone (R01253, EC 1.5.5.2). Catalysed by proline dehydrogenase: TCCBUS3UF1_4400.
2. (S)-1-Pyrroline-5-carboxylate <=> L-Glutamate 5-semialdehyde. L-Glutamate 5-semialdehyde <=> (S)-1-Pyrroline-5-carboxylate + H2O (R03314). Non-enzymatic.
3. L-Glutamate 5-semialdehyde => L-Glutamate. L-Glutamate 5-semialdehyde + NADP+ + H2O <=> L-Glutamate + NADPH + H+ (R13148, EC 1.2.1.88). Catalysed by 1-pyrroline-5-carboxylate dehydrogenase: TCCBUS3UF1_4410.

## Reaction sequence 3 (genes listed for only part of it)
1. L-Arginine => Agmatine. L-Arginine <=> Agmatine + CO2 (R00566, EC 4.1.1.19). Catalysed by arginine decarboxylase: TCCBUS3UF1_3630.
2. Agmatine => Putrescine. Reaction R01157. No gene is listed for this step.
3. New starting compound: S-Adenosyl-L-methionine => S-Adenosylmethioninamine. S-Adenosyl-L-methionine + H+ <=> S-Adenosylmethioninamine + CO2 (R00178, EC 4.1.1.50). Catalysed by S-adenosylmethionine decarboxylase: TCCBUS3UF1_16060, TCCBUS3UF1_16730.
4. S-Adenosylmethioninamine + Putrescine => Spermidine. S-Adenosylmethioninamine + Putrescine <=> 5'-Methylthioadenosine + Spermidine (R01920, EC 2.5.1.16). Catalysed by spermidine synthase: TCCBUS3UF1_16070.

## Further reactions
  (S)-1-Pyrroline-5-carboxylate <=> L-Proline. L-Proline + NAD+ <=> (S)-1-Pyrroline-5-carboxylate + NADH + H+ (R01248, EC 1.5.1.2). Catalysed by pyrroline-5-carboxylate reductase: TCCBUS3UF1_15450.
  L-Arginine => L-Ornithine. L-Arginine + H2O <=> L-Ornithine + Urea (R00551, EC 3.5.3.1). Catalysed by arginase: TCCBUS3UF1_7400.
  Putrescine => 4-Aminobutyraldehyde. Putrescine + 2-Oxoglutarate <=> 4-Aminobutyraldehyde + L-Glutamate (R01155, EC 2.6.1.82). Catalysed by putrescine aminotransferase: TCCBUS3UF1_14270.
  N1-(3-Aminopropyl)agmatine => Urea + Spermidine. N1-(3-Aminopropyl)agmatine + H2O <=> Spermidine + Urea (R10347, EC 3.5.3.24). Catalysed by N1-aminopropylagmatine ureohydrolase: TCCBUS3UF1_13950.
  L-Glutamate 5-semialdehyde => L-Glutamate. L-Glutamate 5-semialdehyde + NAD+ + H2O <=> L-Glutamate + NADH + H+ (R00245, EC 1.2.1.88). Catalysed by 1-pyrroline-5-carboxylate dehydrogenase: TCCBUS3UF1_4410.
  (S)-1-Pyrroline-5-carboxylate => L-Glutamate. (S)-1-Pyrroline-5-carboxylate + NAD+ + 2 H2O <=> L-Glutamate + NADH + H+ (R00707, EC 1.2.1.88). Catalysed by 1-pyrroline-5-carboxylate dehydrogenase: TCCBUS3UF1_4410.
  L-1-Pyrroline-3-hydroxy-5-carboxylate => Hydroxyproline. Hydroxyproline + NAD+ <=> L-1-Pyrroline-3-hydroxy-5-carboxylate + NADH + H+ (R03291, EC 1.5.1.2). Catalysed by pyrroline-5-carboxylate reductase: TCCBUS3UF1_15450.
  L-1-Pyrroline-3-hydroxy-5-carboxylate => Hydroxyproline. Hydroxyproline + NADP+ <=> L-1-Pyrroline-3-hydroxy-5-carboxylate + NADPH + H+ (R03293, EC 1.5.1.2). Catalysed by pyrroline-5-carboxylate reductase: TCCBUS3UF1_15450.
  L-4-Hydroxyglutamate semialdehyde => L-erythro-4-Hydroxyglutamate. L-erythro-4-Hydroxyglutamate + NADH + H+ <=> L-4-Hydroxyglutamate semialdehyde + NAD+ + H2O (R05051, EC 1.2.1.88). Catalysed by 1-pyrroline-5-carboxylate dehydrogenase: TCCBUS3UF1_4410.
  L-erythro-4-Hydroxyglutamate => (4R)-4-Hydroxy-2-oxoglutarate. L-erythro-4-Hydroxyglutamate + 2-Oxoglutarate <=> (4R)-4-Hydroxy-2-oxoglutarate + L-Glutamate (R05052, EC 2.6.1.1). Catalysed by aspartate aminotransferase: TCCBUS3UF1_22070.
  (4R)-4-Hydroxy-2-oxoglutarate => Glyoxylate + Pyruvate. (4R)-4-Hydroxy-2-oxoglutarate <=> Pyruvate + Glyoxylate (R00471, EC 4.1.3.16). Catalysed by 4-hydroxy-2-oxoglutarate aldolase: TCCBUS3UF1_14710.
  L-1-Pyrroline-3-hydroxy-5-carboxylate => L-erythro-4-Hydroxyglutamate. L-1-Pyrroline-3-hydroxy-5-carboxylate + NAD+ + 2 H2O <=> L-erythro-4-Hydroxyglutamate + NADH + H+ (R04444, EC 1.2.1.88). Catalysed by 1-pyrroline-5-carboxylate dehydrogenase: TCCBUS3UF1_4410.
  L-1-Pyrroline-3-hydroxy-5-carboxylate => L-erythro-4-Hydroxyglutamate. L-1-Pyrroline-3-hydroxy-5-carboxylate + NADP+ + 2 H2O <=> L-erythro-4-Hydroxyglutamate + NADPH + H+ (R04445, EC 1.2.1.88). Catalysed by 1-pyrroline-5-carboxylate dehydrogenase: TCCBUS3UF1_4410.
  Peptide => L-Proline. Peptide + H2O <=> L-Proline + Peptide (R00135, EC 3.4.11.5). Catalysed by proline iminopeptidase: TCCBUS3UF1_19090.

The pathway described above: Arginine and proline metabolism - Thermus sp. CCB_US3_UF1
KEGG pathway thc00330
Class: Metabolism > Amino acid metabolism

## Modules complete in this genome
  Proline biosynthesis, glutamate => proline (M00015)
  Proline degradation, proline => glutamate (M00970)
